RNA polymerase in Alteromonas macleodii ATCC 27126

Genome GCF_000172635.2 (Gammaproteobacteria); 8 of 16 orthologous groups present.

- RpoA, DNA-directed RNA polymerase, alpha subunit/40 kD subunit (COG0202): MASE_RS16800 (WP_039226687.1, 329 aa)
- RpoB, DNA-directed RNA polymerase, beta subunit/140 kD subunit (COG0085): MASE_RS17525 (WP_014951039.1, 1342 aa)
- RpoC, DNA-directed RNA polymerase, beta' subunit/160 kD subunit (COG0086): MASE_RS17520 (WP_014951038.1, 1390 aa)
- RpoD, DNA-directed RNA polymerase, sigma subunit (sigma70/sigma32) (COG0568): MASE_RS02375 (WP_014948157.1, 330 aa), MASE_RS02915 (WP_014948265.1, 610 aa), MASE_RS17250 (WP_014950987.1, 284 aa)
- RpoE, DNA-directed RNA polymerase specialized sigma subunit, sigma24 family (COG1595): MASE_RS03660 (WP_014948407.1, 178 aa), MASE_RS05540 (WP_014948766.1, 210 aa), MASE_RS05725 (WP_014976004.1, 185 aa), MASE_RS08950 (WP_014949417.1, 200 aa), MASE_RS12310 (WP_014950074.1, 203 aa), MASE_RS12495 (WP_012518957.1, 192 aa), MASE_RS14840 (WP_014950557.1, 175 aa), MASE_RS15095 (WP_014950607.1, 177 aa), MASE_RS17895 (WP_014951111.1, 191 aa), MASE_RS18245 (WP_014951180.1, 165 aa), MASE_RS18645 (WP_014951257.1, 196 aa), MASE_RS19510 (WP_231513131.1, 174 aa)
- RpoN, DNA-directed RNA polymerase specialized sigma subunit, sigma54 homolog (COG1508): MASE_RS03335 (WP_014948342.1, 493 aa)
- RpoZ, DNA-directed RNA polymerase, subunit K/omega (COG1758): MASE_RS00520 (WP_014947805.1, 90 aa)
- FliA, DNA-directed RNA polymerase specialized sigma subunit (COG1191): MASE_RS04895 (WP_014948649.1, 243 aa)
Not found in this genome: RpoE (COG3343), RpoEps (COG5503), RpoF (COG1460), RPB5 (COG2012), RPB7 (COG1095), RPB9 (COG1594), RPB11 (COG1761), RPC10 (COG1996)
